# Furfurilactobacillus milii ETH-STR965

Carbohydrate-active enzymes of this genome, by CAZy family (locus or protein name [GenBank protein]).
Taxonomy ID: 2888272
Lineage: cellular organisms; Bacteria; Bacillati; Bacillota; Bacilli; Lactobacillales; Lactobacillaceae; Furfurilactobacillus
Glycoside Hydrolases (GH) in 25 proteins; GlycosylTransferases (GT) in 28 proteins; Carbohydrate Esterases (CE) in 2 proteins; Carbohydrate-Binding Modules (CBM) in 6 proteins

GH2 (1): FMETHSTR965_FMILII_ETHSTR965_00932 (LacL) [CAN6140706.1]
GH3 (2): FMETHSTR965_FMILII_ETHSTR965_00159 (Bglb_1) [CAN6136749.1]; FMETHSTR965_FMILII_ETHSTR965_01611 (Bglb_2) [CAN6145720.1]
GH13 (1): FMETHSTR965_FMILII_ETHSTR965_01653 (MalL) [CAN6146054.1]
GH20 (1): FMETHSTR965_FMILII_ETHSTR965_01866 (StrH) [CAN6147732.1]
GH25 (4): FMETHSTR965_FMILII_ETHSTR965_00090 [CAN6136406.1]; FMETHSTR965_FMILII_ETHSTR965_00647 [CAN6139063.1]; FMETHSTR965_FMILII_ETHSTR965_02373 [CAN6151689.1]; FMETHSTR965_FMILII_ETHSTR965_01151 [CAN6142211.1]
GH30 (1): FMETHSTR965_FMILII_ETHSTR965_00145 [CAN6136679.1]
GH31 (1): FMETHSTR965_FMILII_ETHSTR965_01454 [CAN6144470.1]
GH36 (1): FMETHSTR965_FMILII_ETHSTR965_01002 (AgaA) [CAN6141196.1]
GH43 (1): FMETHSTR965_FMILII_ETHSTR965_01830 [CAN6147455.1]
GH51 (1): FMETHSTR965_FMILII_ETHSTR965_01825 (AbfA) [CAN6147415.1]
GH65 (3): FMETHSTR965_FMILII_ETHSTR965_02646 (TrepP) [CAN6153304.1]; FMETHSTR965_FMILII_ETHSTR965_00823 (TreP) [CAN6139998.1]; FMETHSTR965_FMILII_ETHSTR965_00622 (MalP) [CAN6138938.1]
GH73 (2): FMETHSTR965_FMILII_ETHSTR965_02414 [CAN6152016.1]; FMETHSTR965_FMILII_ETHSTR965_02353 (LytG) [CAN6151527.1]
GH73+CBM50+CBM50 (1): FMETHSTR965_FMILII_ETHSTR965_00891 [CAN6140418.1]
GH126 (1): FMETHSTR965_FMILII_ETHSTR965_01376 [CAN6143871.1]
GHnc (4): FMETHSTR965_FMILII_ETHSTR965_00083 [CAN6136378.1]; FMETHSTR965_FMILII_ETHSTR965_01158 [CAN6142260.1]; FMETHSTR965_FMILII_ETHSTR965_02602 (MltG) [CAN6153134.1]; FMETHSTR965_FMILII_ETHSTR965_00077 [CAN6136354.1]
GT2 (10): FMETHSTR965_FMILII_ETHSTR965_02438 (Arnc_2) [CAN6152196.1]; FMETHSTR965_FMILII_ETHSTR965_02577 (CsbB) [CAN6153001.1]; FMETHSTR965_FMILII_ETHSTR965_02426 (YfdH) [CAN6152112.1]; FMETHSTR965_FMILII_ETHSTR965_02409 [CAN6151976.1]; FMETHSTR965_FMILII_ETHSTR965_01865 (IcaA) [CAN6147724.1]; FMETHSTR965_FMILII_ETHSTR965_01373 (Arnc_1) (fragment) [CAN6143851.1]; FMETHSTR965_FMILII_ETHSTR965_01144 [CAN6142159.1]; FMETHSTR965_FMILII_ETHSTR965_01063 (Epsh_1) [CAN6141597.1]; FMETHSTR965_FMILII_ETHSTR965_01372 (fragment) [CAN6143843.1]; FMETHSTR965_FMILII_ETHSTR965_01714 (Epsh_2) [CAN6146538.1]
GT4 (8): FMETHSTR965_FMILII_ETHSTR965_01955 (TagE) [CAN6148455.1]; FMETHSTR965_FMILII_ETHSTR965_02443 (CpoA) [CAN6152231.1]; FMETHSTR965_FMILII_ETHSTR965_02442 [CAN6152224.1]; FMETHSTR965_FMILII_ETHSTR965_01811 (TarM) [CAN6147303.1]; FMETHSTR965_FMILII_ETHSTR965_01956 (Gtfa_3) [CAN6148464.1]; FMETHSTR965_FMILII_ETHSTR965_01537 (Gtfa_1) [CAN6145128.1]; FMETHSTR965_FMILII_ETHSTR965_02416 (EpsF) [CAN6152034.1]; FMETHSTR965_FMILII_ETHSTR965_01538 (Gtfa_2) [CAN6145136.1]
GT8 (2): FMETHSTR965_FMILII_ETHSTR965_01495 [CAN6144795.1]; FMETHSTR965_FMILII_ETHSTR965_01496 [CAN6144804.1]
GT28 (1): FMETHSTR965_FMILII_ETHSTR965_00494 (MurG) [CAN6138415.1]
GT51 (2): FMETHSTR965_FMILII_ETHSTR965_02538 (PbpF) [CAN6152759.1]; FMETHSTR965_FMILII_ETHSTR965_00125 (PonA) [CAN6136576.1]
GT111 (1): FMETHSTR965_FMILII_ETHSTR965_02407 [CAN6151960.1]
GT113 (1): FMETHSTR965_FMILII_ETHSTR965_02408 (WbbI) [CAN6151968.1]
GT119 (2): FMETHSTR965_FMILII_ETHSTR965_00340 (FtsW) [CAN6137640.1]; FMETHSTR965_FMILII_ETHSTR965_00641 (RodA) [CAN6139033.1]
GTnc (1): FMETHSTR965_FMILII_ETHSTR965_01812 (GtfB) (fragment) [CAN6147311.1]
CE4 (1): FMETHSTR965_FMILII_ETHSTR965_01863 (IcaB) [CAN6147708.1]
CE9 (1): FMETHSTR965_FMILII_ETHSTR965_02231 (NagA) [CAN6150609.1]
CBM50 (4): FMETHSTR965_FMILII_ETHSTR965_00938 [CAN6140749.1]; FMETHSTR965_FMILII_ETHSTR965_00786 [CAN6139782.1]; FMETHSTR965_FMILII_ETHSTR965_00225 [CAN6137072.1]; FMETHSTR965_FMILII_ETHSTR965_00357 [CAN6137726.1]
CBM50+CBM50 (1): FMETHSTR965_FMILII_ETHSTR965_02256 [CAN6150803.1]